Organism: Lentzea waywayandensis. Proteins placed by automatic annotation (unreviewed entries).

Other members. Genes: lspA (SAMN04488564_105402, A0A1I6ET88), lspA (SAMN04488564_10786, A0A1I6F150)

Pathway: lipoprotein biosynthesis (signal peptide cleavage) (protein modification) in Lentzea waywayandensis.
